UMP biosynthesis via salvage pathway in Listeria grandensis FSL F6-0971

Class: Pyrimidine metabolism. Proteins placed by automatic annotation (unreviewed entries).

Sub-pathway: UMP from uracil
Step 1 of 1: uracil phosphoribosyltransferase (EC 2.4.2.9). Genes: upp (PGRAN_05476, W7B9Y6)
  UMP + diphosphate = 5-phospho-alpha-D-ribose 1-diphosphate + uracil [RHEA:13017]

Sub-pathway: UMP from uridine
Step 1 of 1: uridine/cytidine kinase (EC 2.7.1.48). Genes: udk (PGRAN_04135, W7BPL8)
  cytidine + ATP = CMP + ADP + H(+) [RHEA:24674]
  uridine + ATP = UMP + ADP + H(+) [RHEA:16825]
